# Cell cycle organisation > cytokinesis > preprophase microtubule organization

Organism: Oryza sativa ssp. indica
Source: MapMan bin assignment (PLAZA 5.0)

Cell cycle organisation > cytokinesis > preprophase microtubule organization > microtubule-associated protein (MOR1) (1):
- OsR498G0102209000.01

Cell cycle organisation > cytokinesis > preprophase microtubule organization > TON1-TRM-PP2A (TTP) preprophase band formation complex (12):
OsR498G0203225400.01 OsR498G0305290200.01 OsR498G0306223300.01 OsR498G0307234100.01 OsR498G0509740100.01 OsR498G0612814100.01 OsR498G0713382300.01 OsR498G0714717400.01 OsR498G0916826000.01 OsR498G1018704300.01 OsR498G1119277700.01 OsR498G1220788300.01

Cell cycle organisation > cytokinesis > preprophase microtubule organization > microtubule orientation regulator (CLASP) (3):
- OsR498G0204324000.01
- OsR498G0205005900.01
- OsR498G0408863400.01

Cell cycle organisation > cytokinesis > preprophase microtubule organization > microtubule orientation-stabilizing factor (SABRE) (2):
OsR498G0305958300.01 OsR498G0306805100.01

Cell cycle organisation > cytokinesis > preprophase microtubule organization > microtubule-based motor protein (Kinesin-14) (3):
- OsR498G0307407000.01
- OsR498G0713369200.01
- OsR498G0409327400.01

Identifier: 13.4.1
Parent bin: Cell cycle organisation > cytokinesis
Child terms with annotated genes: Cell cycle organisation > cytokinesis > preprophase microtubule organization > microtubule-associated protein (MOR1) (1); Cell cycle organisation > cytokinesis > preprophase microtubule organization > TON1-TRM-PP2A (TTP) preprophase band formation complex (12); Cell cycle organisation > cytokinesis > preprophase microtubule organization > microtubule orientation regulator (CLASP) (3); Cell cycle organisation > cytokinesis > preprophase microtubule organization > microtubule orientation-stabilizing factor (SABRE) (2); Cell cycle organisation > cytokinesis > preprophase microtubule organization > microtubule-based motor protein (Kinesin-14) (3)
